Pathway: Tryptophan metabolism - Auricularia subglabra
KEGG pathway adl00380
Organism: Auricularia subglabra (Eukaryotes > Fungi > Basidiomycetes > Agaricomycetes)
Genes are placed on KEGG's reference pathway by orthology. The organism may not use every step.
Class: Metabolism > Amino acid metabolism

## Tryptophan metabolism, tryptophan => kynurenine => 2-aminomuconate (module M00038, partly present)
Step 1: L-Tryptophan => L-Formylkynurenine. L-Tryptophan + Oxygen <=> L-Formylkynurenine (R00678, EC 1.13.11.52). Catalysed by indoleamine 2,3-dioxygenase: AURDEDRAFT_103636, AURDEDRAFT_168315.
Step 2: L-Formylkynurenine => L-Kynurenine. Reaction R01959. No gene is listed for this step.
Step 3: L-Kynurenine => 3-Hydroxy-L-kynurenine. Reaction R01960. No gene is listed for this step.
Step 4: 3-Hydroxy-L-kynurenine => 3-Hydroxyanthranilate. 3-Hydroxy-L-kynurenine + H2O <=> 3-Hydroxyanthranilate + L-Alanine (R02668, EC 3.7.1.3). Catalysed by kynureninase: AURDEDRAFT_110851.
Step 5: 3-Hydroxyanthranilate => 2-Amino-3-carboxymuconate semialdehyde. 3-Hydroxyanthranilate + Oxygen <=> 2-Amino-3-carboxymuconate semialdehyde (R02665, EC 1.13.11.6). Catalysed by 3-hydroxyanthranilate 3,4-dioxygenase: AURDEDRAFT_137167.
Step 6: 2-Amino-3-carboxymuconate semialdehyde => 2-Aminomuconate semialdehyde. 2-Amino-3-carboxymuconate semialdehyde <=> 2-Aminomuconate semialdehyde + CO2 (R04323, EC 4.1.1.45). Catalysed by aminocarboxymuconate-semialdehyde decarboxylase: AURDEDRAFT_52451.
Step 7: 2-Aminomuconate semialdehyde => 2-Aminomuconate. Reaction R03889. No gene is listed for this step.

## Further reactions
* 5-Hydroxy-L-tryptophan => Serotonin. 5-Hydroxy-L-tryptophan <=> Serotonin + CO2 (R02701, EC 4.1.1.28). Catalysed by aromatic-L-amino-acid/L-tryptophan decarboxylase: AURDEDRAFT_162130.
* L-Tryptophan => Tryptamine. L-Tryptophan <=> Tryptamine + CO2 (R00685, EC 4.1.1.105, 4.1.1.28). Catalysed by aromatic-L-amino-acid/L-tryptophan decarboxylase: AURDEDRAFT_162130.
* 3-Hydroxyanthranilate => Cinnavalininate. 2 3-Hydroxyanthranilate + 4 Oxygen <=> Cinnavalininate + 2 Superoxide + 2 Hydrogen peroxide + 2 H+ (R02670, EC 1.11.1.6). Catalysed by catalase: AURDEDRAFT_103041, AURDEDRAFT_116746, AURDEDRAFT_117007, AURDEDRAFT_125249, AURDEDRAFT_185061.
* Indole-3-acetaldehyde => Indole-3-acetate. Indole-3-acetaldehyde + NAD+ + H2O <=> Indole-3-acetate + NADH + H+ (R02678, EC 1.2.1.3). Catalysed by aldehyde dehydrogenase (NAD+): AURDEDRAFT_105334, AURDEDRAFT_112300, AURDEDRAFT_116280, AURDEDRAFT_180223; aldehyde dehydrogenase family 7 member A1: AURDEDRAFT_82786.
* (Indol-3-yl)acetamide => Indole-3-acetate. (Indol-3-yl)acetamide + H2O <=> Indole-3-acetate + Ammonia (R03096, EC 3.5.1.4). Catalysed by amidase: AURDEDRAFT_114575, AURDEDRAFT_117373, AURDEDRAFT_134717, AURDEDRAFT_138155, AURDEDRAFT_158878, AURDEDRAFT_75362, AURDEDRAFT_89404.
* L-Tryptophan => Indolepyruvate. L-Tryptophan + 2-Oxoglutarate <=> Indolepyruvate + L-Glutamate (R00684, EC 2.6.1.27). Catalysed by tryptophan aminotransferase: AURDEDRAFT_112435.
* 3-Indoleacetonitrile => Indole-3-acetate. 3-Indoleacetonitrile + 2 H2O <=> Indole-3-acetate + Ammonia (R03093, EC 3.5.5.1). Catalysed by nitrilase: AURDEDRAFT_89823.
* L-Formylkynurenine => Formylanthranilate. L-Formylkynurenine + H2O <=> Formylanthranilate + L-Alanine (R03936, EC 3.7.1.3). Catalysed by kynureninase: AURDEDRAFT_110851.
* L-Kynurenine => Anthranilate. L-Kynurenine + H2O <=> Anthranilate + L-Alanine (R00987, EC 3.7.1.3). Catalysed by kynureninase: AURDEDRAFT_110851.
* L-Kynurenine => 4-(2-Aminophenyl)-2,4-dioxobutanoate. L-Kynurenine + 2-Oxoglutarate <=> 4-(2-Aminophenyl)-2,4-dioxobutanoate + L-Glutamate (R01956, EC 2.6.1.7). Catalysed by kynurenine aminotransferase: AURDEDRAFT_53416.
* 3-Hydroxy-L-kynurenine => 4-(2-Amino-3-hydroxyphenyl)-2,4-dioxobutanoate. 3-Hydroxy-L-kynurenine + 2-Oxoglutarate <=> 4-(2-Amino-3-hydroxyphenyl)-2,4-dioxobutanoate + L-Glutamate (R04171, EC 2.6.1.7). Catalysed by kynurenine aminotransferase: AURDEDRAFT_53416.
* 2-Oxoadipate => Glutaryl-CoA. 2-Oxoadipate + CoA + NAD+ <=> Glutaryl-CoA + CO2 + NADH + H+ (R01933, EC 1.2.1.-). Catalysed by dihydrolipoyl dehydrogenase: AURDEDRAFT_109677; 2-oxoglutarate dehydrogenase E2 component (dihydrolipoamide succinyltransferase): AURDEDRAFT_112937; 2-oxoadipate dehydrogenase E1 component: AURDEDRAFT_82563.
* Glutaryl-CoA => Crotonoyl-CoA. Glutaryl-CoA + Electron-transferring flavoprotein <=> Crotonoyl-CoA + Reduced electron-transferring flavoprotein + CO2 (R02488, EC 1.3.8.6). Catalysed by glutaryl-CoA dehydrogenase: AURDEDRAFT_109698.
* Crotonoyl-CoA => (S)-3-Hydroxybutanoyl-CoA. (S)-3-Hydroxybutanoyl-CoA <=> Crotonoyl-CoA + H2O (R03026, EC 4.2.1.17). Catalysed by enoyl-CoA hydratase: AURDEDRAFT_143741, AURDEDRAFT_89455.
* Acetoacetyl-CoA => Acetyl-CoA. 2 Acetyl-CoA <=> CoA + Acetoacetyl-CoA (R00238, EC 2.3.1.9). Catalysed by acetyl-CoA C-acetyltransferase: AURDEDRAFT_110683.
* 5-Hydroxy-L-tryptophan => 5-Hydroxyindolepyruvate. 5-Hydroxy-L-tryptophan + 2-Oxoglutarate <=> 5-Hydroxyindolepyruvate + L-Glutamate (R02700, EC 2.6.1.27). Catalysed by tryptophan aminotransferase: AURDEDRAFT_112435.
* 5-Hydroxy-L-tryptophan => 5-Hydroxy-N-formylkynurenine. 5-Hydroxy-L-tryptophan + Oxygen <=> 5-Hydroxy-N-formylkynurenine (R02702, EC 1.13.11.52). Catalysed by indoleamine 2,3-dioxygenase: AURDEDRAFT_103636, AURDEDRAFT_168315.
* 5-Hydroxykynurenine => 5-Hydroxykynurenamine. 5-Hydroxykynurenamine + CO2 <=> 5-Hydroxykynurenine (R04909, EC 4.1.1.28). Catalysed by aromatic-L-amino-acid/L-tryptophan decarboxylase: AURDEDRAFT_162130.
* 5-Hydroxyindoleacetaldehyde => 5-Hydroxyindoleacetate. 5-Hydroxyindoleacetaldehyde + NAD+ + H2O <=> 5-Hydroxyindoleacetate + H+ + NADH (R04903, EC 1.2.1.3). Catalysed by aldehyde dehydrogenase (NAD+): AURDEDRAFT_105334, AURDEDRAFT_112300, AURDEDRAFT_116280, AURDEDRAFT_180223; aldehyde dehydrogenase family 7 member A1: AURDEDRAFT_82786.
* Serotonin => Formyl-5-hydroxykynurenamine. Serotonin + Oxygen <=> Formyl-5-hydroxykynurenamine (R02909, EC 1.13.11.52). Catalysed by indoleamine 2,3-dioxygenase: AURDEDRAFT_103636, AURDEDRAFT_168315.
* Melatonin => Formyl-N-acetyl-5-methoxykynurenamine. Melatonin + Oxygen <=> Formyl-N-acetyl-5-methoxykynurenamine (R03628, EC 1.13.11.52). Catalysed by indoleamine 2,3-dioxygenase: AURDEDRAFT_103636, AURDEDRAFT_168315.
* Melatonin => 6-Hydroxymelatonin. Melatonin + [Reduced NADPH---hemoprotein reductase] + Oxygen <=> 6-Hydroxymelatonin + [Oxidized NADPH---hemoprotein reductase] + H2O (R03629, EC 1.14.14.1). Catalysed by cytochrome P450 / NADPH-cytochrome P450 reductase: AURDEDRAFT_155966, AURDEDRAFT_179409, AURDEDRAFT_183252, AURDEDRAFT_185941, AURDEDRAFT_51254, AURDEDRAFT_64284, AURDEDRAFT_79005.

## Other genes on the map
* AURDEDRAFT_114554: PLP-dependent transferase [K00838; EC 2.6.1.57, 2.6.1.39, 2.6.1.27, 2.6.1.5]
* AURDEDRAFT_116968: PLP-dependent transferase [K00838; EC 2.6.1.57, 2.6.1.39, 2.6.1.27, 2.6.1.5]
* AURDEDRAFT_130695: PLP-dependent transferase [K00838; EC 2.6.1.57, 2.6.1.39, 2.6.1.27, 2.6.1.5]
* AURDEDRAFT_147363: PLP-dependent transferase [K00838; EC 2.6.1.57, 2.6.1.39, 2.6.1.27, 2.6.1.5]
* AURDEDRAFT_54486: L-tyrosine:2-oxoglutarate aminotransferase [K00838; EC 2.6.1.57, 2.6.1.39, 2.6.1.27, 2.6.1.5]
* AURDEDRAFT_75410: PLP-dependent transferase [K00838; EC 2.6.1.57, 2.6.1.39, 2.6.1.27, 2.6.1.5]
* AURDEDRAFT_93142: PLP-dependent transferase [K00838; EC 2.6.1.57, 2.6.1.39, 2.6.1.27, 2.6.1.5]
